Lipid metabolism > fatty acid biosynthesis > mitochondrial fatty acid synthase (mtFAS) system > enoyl-ACP reductase (mtER)
Solanum tuberosum, MapMan bin assignment (PLAZA 5.0)

Identifier: 5.1.5.7
Parent bin: Lipid metabolism > fatty acid biosynthesis > mitochondrial fatty acid synthase (mtFAS) system

Genes assigned to this bin (3):
- LOC102601699 (probable trans-2-enoyl-CoA reductase, mitochondrial)
- PGSC0003DMG401029354
- PGSC0003DMG402029257
